# RNA processing > RNA chaperone activities > RNA chaperone (CSP)

Organism: Arabidopsis thaliana
Source: MapMan bin assignment (PLAZA 5.0)

Genes assigned to this bin (4):
GRP2, GRP2B, CSP3, CSDP1

Identifier: 16.7.1
Parent bin: RNA processing > RNA chaperone activities
